C5-Branched dibasic acid metabolism - Halococcoides cellulosivorans
KEGG pathway harc00660
Organism: Halococcoides cellulosivorans (Prokaryotes > Archaea > Methanobacteriota > Halococcoides)
Genes are placed on KEGG's reference pathway by orthology. The organism may not use every step.
Class: Metabolism > Carbohydrate metabolism

Isoleucine biosynthesis, pyruvate => 2-oxobutanoate (module M00535, complete in this genome):
Step 1: Pyruvate => (R)-2-Methylmalate. Acetyl-CoA + Pyruvate + H2O <=> (R)-2-Methylmalate + CoA (R07399, EC 2.3.3.21). Catalysed by (R)-citramalate synthase: HARCEL1_04275.
Step 2: (R)-2-Methylmalate <=> 2-Methylmaleate. (R)-2-Methylmalate <=> 2-Methylmaleate + H2O (R03896, EC 4.2.1.35). Catalysed by 3-isopropylmalate/(R)-2-methylmalate dehydratase large subunit: leuC (HARCEL1_01290); 3-isopropylmalate/(R)-2-methylmalate dehydratase small subunit: leuD (HARCEL1_01285).
Step 3: 2-Methylmaleate <=> D-erythro-3-Methylmalate. 2-Methylmaleate + H2O <=> D-erythro-3-Methylmalate (R03898, EC 4.2.1.35). Catalysed by 3-isopropylmalate/(R)-2-methylmalate dehydratase large subunit: leuC; 3-isopropylmalate/(R)-2-methylmalate dehydratase small subunit: leuD.
Step 4: D-erythro-3-Methylmalate <=> 2-Oxobutanoate. 2-Oxobutanoate + CO2 + NADH + H+ <=> D-erythro-3-Methylmalate + NAD+ (R00994, EC 1.1.1.85). Catalysed by 3-isopropylmalate dehydrogenase: HARCEL1_08685.

Further reactions:
- Pyruvate => (S)-2-Acetolactate. (S)-2-Acetolactate + CO2 <=> 2 Pyruvate (R00226, EC 2.2.1.6). Catalysed by acetolactate synthase I/II/III large subunit: ilvB (HARCEL1_01305); acetolactate synthase I/III small subunit: HARCEL1_01300.
- Itaconate <=> Itaconyl-CoA. ATP + Itaconate + CoA <=> ADP + Orthophosphate + Itaconyl-CoA (R02404, EC 6.2.1.5). Catalysed by succinyl-CoA synthetase alpha subunit: HARCEL1_00035; succinyl-CoA synthetase beta subunit: HARCEL1_00030.

Modules complete in this genome:
- Isoleucine biosynthesis, pyruvate => 2-oxobutanoate (M00535)
